Organism: Zea mays M162W
Source: MaizeGDB_E2P2_M162W E2P2 pathway table (computationally predicted pathway/genome database)

Steps:
1. linoleate + dioxygen => (9S)-HPODE (EC 1.13.11.58)
   enzyme: linoleate 9S-lipoxygenase, encoded by Zm00033ab056880, Zm00033ab056890, Zm00033ab071080, Zm00033ab141270, Zm00033ab153090, Zm00033ab153150, Zm00033ab229440
2. (9S)-HPODE => colneleate + H2O (EC 4.2.1.121)
   no enzyme is linked to this step in the database
3. α-linolenate + dioxygen => 9(S)-HPOTE (EC 1.13.11)
   no enzyme is linked to this step in the database
4. 9(S)-HPOTE => colnelenate + H2O (EC 4.2.1.121)
   no enzyme is linked to this step in the database

Genes (7): Zm00033ab056880, Zm00033ab056890, Zm00033ab071080, Zm00033ab141270, Zm00033ab153090, Zm00033ab153150, Zm00033ab229440

The pathway described above is: divinyl ether biosynthesis I

Identifier: PWY-5406
Synonyms: divinyl ether biosynthesis I,9-lipoxygenase and divinyl ether synthase pathway,9-LOX and DES pathway; colneleate biosynthesis; colnelenate biosynthesis
Pathway class: Divinyl Ether Biosynthesis; Metabolic Clusters
Expected taxonomic range: Viridiplantae
Expected taxonomic range: Viridiplantae
References: PMID 11060314, 17085514, 11696374

Summary (from the reference record of this pathway):
Colneleic acid and colnelenic acid are divinyl ethers derived from linoleic acid and linolenic acid by the concerted activities of 9-lipoxygenase (9-LOX) and 9-divinyl ether synthase (9-DES). The divinyl ethers act in vitro as antimicrobials. 9-DES activity has only been reported in a few solanaceae species including tomato, potato and tobacco. The potato and tobacco 9-LOX and 9-DES gene expressions are strongly induced by oomycete pathogens (reviewed in[PMID 17085514]).
